Phospholipid metabolism in Streptomyces triticiradicis

Class: Lipid metabolism. Proteins placed by automatic annotation (unreviewed entries).

Member: CDP-diacylglycerol--glycerol-3-phosphate 1-phosphatidyltransferase (EC 2.7.8.5). Genes: pgsA (F8144_09515, A0A7J5DKL2)
  a CDP-1,2-diacyl-sn-glycerol + sn-glycerol 3-phosphate = a 1,2-diacyl-sn-glycero-3-phospho-(1'-sn-glycero-3'-phosphate) + CMP + H(+) [RHEA:12593]
Other members. Genes: F8144_19535 (A0A7J5DGK1)
